Organism: Nonomuraea terrae. Proteins placed by automatic annotation (unreviewed entries).

Sub-pathway: dimethylallyl diphosphate from (2E)-4-hydroxy-3-methylbutenyl diphosphate
Step 1 of 1: 4-hydroxy-3-methylbut-2-enyl diphosphate reductase (EC 1.17.7.4). Genes: ispH (E1286_05675, A0A4V6PE22)
  isopentenyl diphosphate + 2 oxidized [2Fe-2S]-[ferredoxin] + H2O = (2E)-4-hydroxy-3-methylbut-2-enyl diphosphate + 2 reduced [2Fe-2S]-[ferredoxin] + 2 H(+) [RHEA:24488]
  dimethylallyl diphosphate + 2 oxidized [2Fe-2S]-[ferredoxin] + H2O = (2E)-4-hydroxy-3-methylbut-2-enyl diphosphate + 2 reduced [2Fe-2S]-[ferredoxin] + 2 H(+) [RHEA:24825]
Step 1 of 1: 4-hydroxy-3-methylbut-2-enyl diphosphate reductase (EC 1.17.7.4). Genes: ispH (E1286_31490, A0A4V2YKC0)
  dimethylallyl diphosphate + 2 oxidized [2Fe-2S]-[ferredoxin] + H2O = (2E)-4-hydroxy-3-methylbut-2-enyl diphosphate + 2 reduced [2Fe-2S]-[ferredoxin] + 2 H(+) [RHEA:24825]
  isopentenyl diphosphate + 2 oxidized [2Fe-2S]-[ferredoxin] + H2O = (2E)-4-hydroxy-3-methylbut-2-enyl diphosphate + 2 reduced [2Fe-2S]-[ferredoxin] + 2 H(+) [RHEA:24488]

Not placed at a step:
Other members. Genes: E1286_15195 (A0A4R4YXS5)

Pathway: dimethylallyl diphosphate biosynthesis (isoprenoid biosynthesis) in Nonomuraea terrae.
